EMBL GEMs Pseudonocardia acaciae DSM 45401: Fatty Acid Metabolism
Organism: Pseudonocardia acaciae DSM 45401
9 reactions and 5 genes.
The model file names no subsystems; reactions are grouped by the subsystem or pathway that their identifiers have in BiGG, VMH, KEGG or MetaCyc, so a group may be only a fragment of its pathway.

- ATP + 9 CoA + 7 FAD + 8 H2O + 8 NAD+ + Octadecenoate (n-C18:1) -> 9 Acetyl-CoA + AMP + 7 FADH2 + 8 H+ + 8 NADH + Diphosphate in the cytosol. FAO10, encoded by WP_028925488.1 and WP_028926616.1 and WP_028926621.1 and WP_037067507.1.
- ATP + 8 CoA + 6 FAD + 7 H2O + Hexadecenoate (n-C16:1) + 7 NAD+ -> 8 Acetyl-CoA + AMP + 6 FADH2 + 7 H+ + 7 NADH + Diphosphate in the cytosol. FAO11, encoded by WP_028925488.1 and WP_028926616.1 and WP_028926621.1 and WP_037067507.1.
- Dodecanoate (n-C12:0) + 3 H+ + Malonyl-CoA + 2 NADPH -> CO2 + CoA + H2O + 2 NADP+ + Tetradecanoate (n-C14:0) in the cytosol. Fatty acid synthase  n C140 (EC 2.3.1.85), encoded by WP_037064136.1.
- ATP + 7 CoA + 6 FAD + 6 H2O + 6 NAD+ + Tetradecanoate (n-C14:0) -> 7 Acetyl-CoA + AMP + 6 FADH2 + 6 H+ + 6 NADH + Diphosphate in the cytosol. Fatty acid oxidation (tetradecanoate), encoded by WP_028925488.1 and WP_028926616.1 and WP_028926621.1 and WP_037067507.1.
- H2O + Phosphatidylethanolamine (dihexadecanoyl, n-C16:0) -> 2-Acyl-sn-glycero-3-phosphoethanolamine (n-C16:0) + H+ + Hexadecanoate (n-C16:0) in the cytosol. PLIPA1E160 (EC 3.1.1.32), no gene assigned.
- ATP + 8 CoA + 7 FAD + 7 H2O + Hexadecanoate (n-C16:0) + 7 NAD+ -> 8 Acetyl-CoA + AMP + 7 FADH2 + 7 H+ + 7 NADH + Diphosphate in the cytosol. Fatty acid oxidation (n-C16:0), encoded by WP_028925488.1 and WP_028926616.1 and WP_028926621.1 and WP_037067507.1.
- H2O + Phosphatidylethanolamine (dioctadecanoyl, n-C18:0) -> 2-Acyl-sn-glycero-3-phosphoethanolamine (n-C18:0) + H+ + Octadecanoate (n-C18:0) in the cytosol. PLIPA1E180 (EC 3.1.1.32), no gene assigned.
- ATP + 9 CoA + 8 FAD + 8 H2O + 8 NAD+ + Octadecanoate (n-C18:0) -> 9 Acetyl-CoA + AMP + 8 FADH2 + 8 H+ + 8 NADH + Diphosphate in the cytosol. Fatty acid oxidation (octadecanoate), encoded by WP_028925488.1 and WP_028926616.1 and WP_028926621.1 and WP_037067507.1.
- 3 H+ + Malonyl-CoA + 2 NADPH + Octadecanoate (n-C18:0) -> CO2 + CoA + H2O + 2 NADP+ + Arachidic acid in the cytosol. FAS200, no gene assigned.

Genes: WP_028925488.1, WP_028926616.1, WP_028926621.1, WP_037067507.1, WP_037064136.1